A KEGG organism pathway
Organism: Pseudomyxococcus hansupus (Prokaryotes > Bacteria > Myxococcota > Pseudomyxococcus)
Genes are placed on KEGG's reference pathway by orthology. The organism may not use every step.
Only part of this genome's gene assignments is listed here.

[Reaction sequence 1]
1) Tetrahydrofolate <=> 5,10-Methylenetetrahydrofolate. 5,10-Methylenetetrahydrofolate + Glycine + H2O <=> Tetrahydrofolate + L-Serine (R00945, EC 2.1.2.1). Catalysed by glycine hydroxymethyltransferase: A176_002126.
2) 5,10-Methylenetetrahydrofolate <=> 5,10-Methenyltetrahydrofolate. 5,10-Methylenetetrahydrofolate + NADP+ <=> 5,10-Methenyltetrahydrofolate + NADPH (R01220, EC 1.5.1.5). Catalysed by methylenetetrahydrofolate dehydrogenase (NADP+) / methenyltetrahydrofolate cyclohydrolase: A176_003976, A176_004835.
3) 5,10-Methenyltetrahydrofolate <=> 10-Formyltetrahydrofolate. 5,10-Methenyltetrahydrofolate + H2O <=> 10-Formyltetrahydrofolate + H+ (R01655, EC 3.5.4.9). Catalysed by methylenetetrahydrofolate dehydrogenase (NADP+) / methenyltetrahydrofolate cyclohydrolase: A176_003976, A176_004835.
4) 10-Formyltetrahydrofolate <=> Tetrahydrofolate. Tetrahydrofolate + Formate + ATP <=> ADP + Orthophosphate + 10-Formyltetrahydrofolate (R00943, EC 6.3.4.3). Catalysed by formate--tetrahydrofolate ligase: A176_006823.

[Reaction sequence 2]
1) L-Methionine => S-Adenosyl-L-methionine. Orthophosphate + Diphosphate + S-Adenosyl-L-methionine <=> ATP + L-Methionine + H2O (R00177, EC 2.5.1.6). Catalysed by S-adenosylmethionine synthetase: A176_000364.
2) S-Adenosyl-L-methionine => S-Adenosyl-L-homocysteine. S-Adenosyl-L-methionine + DNA cytosine <=> S-Adenosyl-L-homocysteine + 5-Methylcytosine in DNA (R04858, EC 2.1.1.37). Catalysed by DNA (cytosine-5)-methyltransferase 1: A176_005275.
3) S-Adenosyl-L-homocysteine => L-Homocysteine. S-Adenosyl-L-homocysteine + H2O <=> Adenosine + L-Homocysteine (R00192, EC 3.13.2.1). Catalysed by adenosylhomocysteinase: A176_000365.
4) L-Serine + L-Homocysteine => L-Cystathionine. L-Serine + L-Homocysteine <=> L-Cystathionine + H2O (R01290, EC 4.2.1.22). Catalysed by cystathionine beta-synthase: A176_004957.

[Further reactions]
L-Cystathionine => L-Cysteine. L-Cystathionine + H2O <=> L-Cysteine + Ammonia + 2-Oxobutanoate (R01001, EC 4.4.1.1). Catalysed by cystathionine gamma-lyase: A176_004962.
5-Methyltetrahydrofolate <=> Tetrahydrofolate. 5-Methyltetrahydrofolate + L-Homocysteine <=> Tetrahydrofolate + L-Methionine (R00946, EC 2.1.1.13). Catalysed by 5-methyltetrahydrofolate--homocysteine methyltransferase: A176_005020.
Tetrahydrofolate <=> 5,10-Methylenetetrahydrofolate. [Protein]-S8-aminomethyldihydrolipoyllysine + Tetrahydrofolate <=> Dihydrolipoylprotein + 5,10-Methylenetetrahydrofolate + Ammonia (R04125, EC 2.1.2.10). Catalysed by glycine cleavage system T protein (aminomethyltransferase): A176_003965.
5,10-Methylenetetrahydrofolate <=> Dihydrofolate. dUMP + 5,10-Methylenetetrahydrofolate <=> Dihydrofolate + dTMP (R02101, EC 2.1.1.45). Catalysed by thymidylate synthase: A176_000953.
Dihydrofolate <=> Tetrahydrofolate. Tetrahydrofolate + NAD+ <=> Dihydrofolate + NADH + H+ (R00936, EC 1.5.1.3). Catalysed by dihydrofolate reductase: A176_000952.
Dihydrofolate <=> Tetrahydrofolate. Tetrahydrofolate + NADP+ <=> Dihydrofolate + NADPH + H+ (R00939, EC 1.5.1.3). Catalysed by dihydrofolate reductase: A176_000952.
5,10-Methylenetetrahydrofolate => 5-Methyltetrahydrofolate. 5-Methyltetrahydrofolate + NAD+ <=> 5,10-Methylenetetrahydrofolate + NADH + H+ (R07168, EC 1.5.1.54). Catalysed by methylenetetrahydrofolate reductase (NADH): A176_003966.
5,10-Methenyltetrahydrofolate => Folinic acid. Folinic acid <=> 5,10-Methenyltetrahydrofolate + H2O (R02300, EC 2.1.2.10). Catalysed by glycine cleavage system T protein (aminomethyltransferase): A176_003965.
Folinic acid => 5,10-Methenyltetrahydrofolate. ATP + Folinic acid + H+ <=> ADP + Orthophosphate + 5,10-Methenyltetrahydrofolate (R02301, EC 6.3.3.2). Catalysed by 5-formyltetrahydrofolate cyclo-ligase: A176_004033.
5,10-Methenyltetrahydrofolate => Tetrahydrofolate. 5'-Phosphoribosylglycinamide + 5,10-Methenyltetrahydrofolate + H2O <=> 5'-Phosphoribosyl-N-formylglycinamide + Tetrahydrofolate (R04326, EC 2.1.2.2). Catalysed by phosphoribosylglycinamide formyltransferase 1: A176_004328.
10-Formyltetrahydrofolate <=> Tetrahydrofolate. 10-Formyltetrahydrofolate + 5'-Phosphoribosylglycinamide <=> Tetrahydrofolate + 5'-Phosphoribosyl-N-formylglycinamide (R04325, EC 2.1.2.2). Catalysed by phosphoribosylglycinamide formyltransferase 1: A176_004328.
10-Formyltetrahydrofolate <=> Tetrahydrofolate. 10-Formyltetrahydrofolate + 1-(5'-Phosphoribosyl)-5-amino-4-imidazolecarboxamide <=> Tetrahydrofolate + 1-(5'-Phosphoribosyl)-5-formamido-4-imidazolecarboxamide (R04560, EC 2.1.2.3). Catalysed by phosphoribosylaminoimidazolecarboxamide formyltransferase / IMP cyclohydrolase: A176_004096.
Folate => Tetrahydrofolate. Tetrahydrofolate + 2 NAD+ <=> Folate + 2 NADH + 2 H+ (R00937, EC 1.5.1.3). Catalysed by dihydrofolate reductase: A176_000952.
Folate => Tetrahydrofolate. Tetrahydrofolate + 2 NADP+ <=> Folate + 2 NADPH + 2 H+ (R00940, EC 1.5.1.3). Catalysed by dihydrofolate reductase: A176_000952.
Folate <=> Dihydrofolate. Dihydrofolate + NAD+ <=> Folate + NADH + H+ (R02235, EC 1.5.1.3). Catalysed by dihydrofolate reductase: A176_000952.
Folate <=> Dihydrofolate. Dihydrofolate + NADP+ <=> Folate + NADPH + H+ (R02236, EC 1.5.1.3). Catalysed by dihydrofolate reductase: A176_000952.

[Other genes on the map]
A176_003963: Glycine dehydrogenase [decarboxylating] (glycine cleavage system P protein) [K00281; EC 1.4.4.2]
A176_002681: Dihydrolipoamide dehydrogenase of branched-chain alpha-keto acid dehydrogenase [K00382; EC 1.8.1.4]
A176_003964: Glycine cleavage system H protein [K02437]

Name of this pathway: One carbon pool by folate - Pseudomyxococcus hansupus
KEGG pathway mym00670
Class: Metabolism > Metabolism of cofactors and vitamins

[Modules complete in this genome]
Methionine degradation (M00035)
C1-unit interconversion, prokaryotes (M00140)
Cysteine biosynthesis, homocysteine + serine => cysteine (M00338)
Glycine cleavage system (M00621)
